A KEGG organism pathway
Organism: Brevibacillus sedimenti (Prokaryotes > Bacteria > Bacilli > Brevibacillus)
Projected from a reference pathway through KEGG orthologs, so not all of it need apply to this organism.

Reaction sequence 1 (genes listed for only part of it):
1) Chorismate => 3-[(1-Carboxyvinyl)oxy]benzoate. Chorismate <=> 3-[(1-Carboxyvinyl)oxy]benzoate + H2O (R10666, EC 4.2.1.151). Catalysed by chorismate dehydratase: IRT44_14390.
2) 3-[(1-Carboxyvinyl)oxy]benzoate => 6-Amino-6-deoxyfutalosine. S-Adenosyl-L-methionine + 3-[(1-Carboxyvinyl)oxy]benzoate + H2O <=> 6-Amino-6-deoxyfutalosine + L-Methionine + HCO3- (R10667, EC 2.5.1.120). Catalysed by aminodeoxyfutalosine synthase: mqnE (IRT44_01985).
3) 6-Amino-6-deoxyfutalosine => Futalosine. Reaction R10695. No gene is listed for this step.
4) Futalosine => Dehypoxanthine futalosine. Futalosine + H2O <=> Dehypoxanthine futalosine + Hypoxanthine (R08587, EC 3.2.2.26). Catalysed by futalosine hydrolase: IRT44_08840.
5) Dehypoxanthine futalosine => Cyclic dehypoxanthine futalosine. Dehypoxanthine futalosine + S-Adenosyl-L-methionine <=> Cyclic dehypoxanthine futalosine + 5'-Deoxyadenosine + L-Methionine (R08588, EC 1.21.98.1). Catalysed by cyclic dehypoxanthinyl futalosine synthase: mqnC (IRT44_10670).
6) Cyclic dehypoxanthine futalosine => 1,4-Dihydroxy-6-naphthoate. Cyclic dehypoxanthine futalosine <=> 1,4-Dihydroxy-6-naphthoate + Glycerone (R08589, EC 4.1.99.29). Catalysed by 5,8-dihydroxy-2-naphthoate synthase: IRT44_08845.

Further reactions:
* Chorismate <=> Isochorismate (R01717, EC 5.4.4.2). Catalysed by isochorismate synthase: dhbC (IRT44_08340).
* (1R,6R)-6-Hydroxy-2-succinylcyclohexa-2,4-diene-1-carboxylate => 2-Succinylbenzoate. 2-Succinylbenzoate + H2O <=> (1R,6R)-6-Hydroxy-2-succinylcyclohexa-2,4-diene-1-carboxylate (R04031, EC 4.2.1.113). Catalysed by o-succinylbenzoate synthase: menC (IRT44_01020).
* 4-Hydroxybenzoate + all-trans-Polyprenyl diphosphate => 4-Hydroxy-3-polyprenylbenzoate. all-trans-Polyprenyl diphosphate + 4-Hydroxybenzoate <=> 4-Hydroxy-3-polyprenylbenzoate + Diphosphate (R05000, EC 2.5.1.39). Catalysed by 4-hydroxybenzoate polyprenyltransferase: IRT44_14380.
* 2-Methoxy-6-all-trans-polyprenyl-1,4-benzoquinol => 5-Methoxy-2-methyl-3-(all-trans-polyprenyl)benzene-1,4-diol. S-Adenosyl-L-methionine + 2-Methoxy-6-all-trans-polyprenyl-1,4-benzoquinol <=> S-Adenosyl-L-homocysteine + 5-Methoxy-2-methyl-3-(all-trans-polyprenyl)benzene-1,4-diol (R09737, EC 2.1.1.201). Catalysed by demethylmenaquinone methyltransferase / 2-methoxy-6-polyprenyl-1,4-benzoquinol methylase: IRT44_14375.
* Demethylmenaquinol => Menaquinol. Demethylmenaquinol + S-Adenosyl-L-methionine <=> Menaquinol + S-Adenosyl-L-homocysteine (R09736, EC 2.1.1.163). Catalysed by demethylmenaquinone methyltransferase / 2-methoxy-6-polyprenyl-1,4-benzoquinol methylase: IRT44_14375.
* 4-Hydroxy-3-polyprenylbenzoate => 2-Polyprenylphenol. 2-Polyprenylphenol + CO2 <=> 4-Hydroxy-3-polyprenylbenzoate (R04985, EC 4.1.1.98). Catalysed by flavin prenyltransferase: IRT44_14385.
* Phylloquinone => Phylloquinol. Phylloquinone + NADH + H+ <=> Phylloquinol + NAD+ (R03816, EC 1.6.5.2). Catalysed by NAD(P)H dehydrogenase (quinone): IRT44_04565, IRT44_12815.
* Menaquinone => Menaquinol. Menaquinone + H+ + NADH <=> Menaquinol + NAD+ (R02964, EC 1.6.5.2). Catalysed by NAD(P)H dehydrogenase (quinone): IRT44_04565, IRT44_12815.
* 3-(4-Hydroxyphenyl)pyruvate => Homogentisate. 3-(4-Hydroxyphenyl)pyruvate + Oxygen <=> Homogentisate + CO2 (R02521, EC 1.13.11.27). Catalysed by 4-hydroxyphenylpyruvate dioxygenase: hppD (IRT44_01225).
* 2-Polyprenyl-6-methoxy-1,4-benzoquinone + S-Adenosyl-L-methionine <=> 2-Polyprenyl-3-methyl-6-methoxy-1,4-benzoquinone + S-Adenosyl-L-homocysteine (R08774). Catalysed by demethylmenaquinone methyltransferase / 2-methoxy-6-polyprenyl-1,4-benzoquinol methylase: IRT44_14375.

Compounds on the reference map, across all species:
L-Tyrosine; 4-Hydroxybenzoate; p-Coumaroyl-CoA; Chorismate; Geranyl diphosphate; Geranylgeranyl diphosphate; Ubiquinol; trans-Cinnamate; Homogentisate; 4-Coumarate; Menaquinone; Isochorismate; 3-(4-Hydroxyphenyl)pyruvate; Phylloquinone; alpha-Tocopherol; gamma-Tocopherol; 2-Succinylbenzoate; 4-Hydroxybenzoyl-CoA; 2-Succinylbenzoyl-CoA; Phylloquinol; 1,4-Dihydroxy-2-naphthoate; (R)-3-(4-Hydroxyphenyl)lactate; 4-(beta-D-Glucosyloxy)benzoate; all-trans-Nonaprenyl diphosphate; Phytyl diphosphate; 2-Polyprenylphenol; (1R,6R)-6-Hydroxy-2-succinylcyclohexa-2,4-diene-1-carboxylate; Menaquinol; all-trans-Polyprenyl diphosphate; 4-Hydroxy-3-polyprenylbenzoate; Vitamin K1 epoxide; Spirodilactone; Geranylhydroquinone; 2-Phytyl-1,4-naphthoquinone; delta-Tocopherol; beta-Tocopherol; alpha-Tocotrienol; beta-Tocotrienol; gamma-Tocotrienol; delta-Tocotrienol; 1,4-Dihydroxy-2-naphthoyl-CoA; 2-Methyl-6-phytylquinol; 2,3-Dimethyl-5-phytylquinol; 2-Succinyl-5-enolpyruvyl-6-hydroxy-3-cyclohexene-1-carboxylate; Plastoquinol-9; Futalosine; Dehypoxanthine futalosine; Cyclic dehypoxanthine futalosine; 1,4-Dihydroxy-6-naphthoate; Shikonin; 2-Polyprenyl-6-hydroxyphenol; 2-Polyprenyl-6-methoxyphenol; 3,4-Dihydroxy-5-polyprenylbenzoate; 3-Methoxy-4-hydroxy-5-polyprenylbenzoate; 2-Methyl-6-solanyl-1,4-benzoquinol; Geranyl-hydroxybenzoate; 3''-Hydroxy-geranylhydroquinone; Deoxyshikonin; Dihydroechinofuran; Dihydroshikonofuran; Demethylmenaquinol; 2-Methoxy-6-all-trans-polyprenyl-1,4-benzoquinol; 5-Methoxy-2-methyl-3-(all-trans-polyprenyl)benzene-1,4-diol; 2,3-Epoxymenaquinone; 6-Geranylgeranyl-2-methylbenzene-1,4-diol; 6-Geranylgeranyl-2,3-dimethylbenzene-1,4-diol; 3-[(1-Carboxyvinyl)oxy]benzoate; 6-Amino-6-deoxyfutalosine; Demethylphylloquinol; 3-Demethylubiquinol; 2-Carboxy-1,4-naphthoquinone

The pathway described above: Ubiquinone and other terpenoid-quinone biosynthesis - Brevibacillus sedimenti
KEGG pathway ased00130
Class: Metabolism > Metabolism of cofactors and vitamins

Ubiquinone (UQ), also called coenzyme Q, and plastoquinone (PQ) are electron carriers in oxidative phosphorylation and photosynthesis, respectively. The quinoid nucleus of ubiquinone is derived from the shikimate pathway; 4-hydroxybenzoate is directly formed from chorismate in bacteria, while it can be formed from either chorismate or tyrosine in yeast. The following biosynthesis of terpenoid moiety involves reactions of prenylation, decarboxylation, and three hydroxylations alternating with three methylations. The order of these reactions are somewhat different between bacteria and yeast. Phylloquinone (vitamin K1), menaquinone (vitamin K2), and tocopherol (vitamin E) are fat-soluble vitamins. Phylloquinone is a compound present in all photosynthetic plants serving as a cofactor for photosystem I-mediated electron transport. Menaquinone is an obligatory component of the electron-transfer pathway in bacteria.

Related pathways:
* Oxidative phosphorylation; Phenylalanine, tyrosine and tryptophan biosynthesis; Terpenoid backbone biosynthesis
